DTTP biosynthesis in Maioricimonas rarisocia

Class: Pyrimidine metabolism. Proteins placed by automatic annotation (unreviewed entries).

Member: thymidylate synthase (FAD) (EC 2.1.1.148). Genes: thyX (Mal4_25740, A0A517Z728)
  dUMP + (6R)-5,10-methylene-5,6,7,8-tetrahydrofolate + NADPH + H(+) = dTMP + (6S)-5,6,7,8-tetrahydrofolate + NADP(+) [RHEA:29043]
